Organism: Oryza glaberrima

Inferred computationally, by protein orthology, from the curated rice pathway; names of forms and residue numbers follow that pathway's proteins.

Steps (the source gives no order):

Step 1: GID1-GA-DELLA/SLR1/GID2 polyubiquitination and degradation
GID1-GA-DELLA/SLR1/ GID2 [nucleoplasm] -> polyubquitination and proteosomal degradation of DELLA/SLR1
Where:
  GID1-GA-DELLA/SLR1/ GID2 = complex of GID1-GA-DELLA complex, Ghost homologue of GID 2 (LOC_Os02g36974)
  GID1-GA-DELLA complex = complex of GA-GID1 complex, LOC127766896
  GA-GID1 complex = complex of GA4, Ghost homologue of GID1 (LOC_Os05g33730)
  GA4 = gibberellin A4

Step 2: IDD-like-regulated transcription
IDD like -> IDD induced transcription
Takes place in: nucleoplasm
Positive regulators: LOC127766896
Where:
  IDD like = any of LOC127785693, LOC127756053, Homologues of IDD like (LOC_Os08g36390), ORGLA08G0212300, LOC127784854
  Homologues of IDD like (LOC_Os08g36390) = any of ORGLA08G0153600, LOC127781267

Step 3: JAZ induced repression of Jasmonic acid responsive transcription
JAZ1 like [nucleoplasm] -> JAZ induced repression of Jasmonic acid responsive transcription
Where:
  JAZ1 like = any of LOC127768811, LOC127779878, LOC127784034

Step 4: PIF-like-regulated transcription
PIF4 like -> PIF regulated transcription
Takes place in: nucleoplasm
Where:
  PIF4 like = any of ORGLA12G0157200, LOC127778369, LOC127768461

Step 5: BZR/BES-regulated transcription
BZR/BES -> BZR regulated transcription
Takes place in: nucleoplasm
Negative regulators: LOC127766896
Where:
  BZR/BES = any of LOC127778294, ORGLA02G0088400

Participating genes (15): LOC127756053, LOC127766896, LOC127768461, LOC127768811, LOC127778294, LOC127778369, LOC127779878, LOC127781267, LOC127784034, LOC127784854, LOC127785693, ORGLA02G0088400, ORGLA08G0153600, ORGLA08G0212300, ORGLA12G0157200

Pathway: Gibberellin signaling
Plant Reactome R-OGL-5679411; GO: gibberellin mediated signaling pathway (GO:0010476)

Parent pathway: Hormone signaling, transport, and metabolism